Glycine, serine and threonine metabolism - Enterobacter soli
KEGG pathway eas00260
Organism: Enterobacter soli (Prokaryotes > Bacteria > Enterobacteria > Enterobacter)
The steps and any description are KEGG's general ones. This genome's genes are matched to them by orthology.
Class: Metabolism > Amino acid metabolism

Serine is derived from 3-phospho-D-glycerate, an intermediate of glycolysis, and glycine is derived from serine. Threonine is an essential amino acid, which animals cannot synthesize. In bacteria and plants, threonine is derived from aspartate.

[Threonine biosynthesis, aspartate => homoserine => threonine (module M00018, complete in this genome)]
1) L-Aspartate => 4-Phospho-L-aspartate. ATP + L-Aspartate <=> ADP + 4-Phospho-L-aspartate (R00480, EC 2.7.2.4). Catalysed by aspartate kinase: Entas_0251; bifunctional aspartokinase / homoserine dehydrogenase 1: Entas_0611; bifunctional aspartokinase / homoserine dehydrogenase 2: Entas_4329.
2) 4-Phospho-L-aspartate => L-Aspartate 4-semialdehyde. L-Aspartate 4-semialdehyde + Orthophosphate + NADP+ <=> 4-Phospho-L-aspartate + NADPH + H+ (R02291, EC 1.2.1.11). Catalysed by aspartate-semialdehyde dehydrogenase: Entas_4131.
3) L-Aspartate 4-semialdehyde <=> L-Homoserine. L-Homoserine + NAD+ <=> L-Aspartate 4-semialdehyde + NADH + H+ (R01773, EC 1.1.1.3). Catalysed by bifunctional aspartokinase / homoserine dehydrogenase 1: Entas_0611; bifunctional aspartokinase / homoserine dehydrogenase 2: Entas_4329. Alternatively: L-Homoserine + NADP+ <=> L-Aspartate 4-semialdehyde + NADPH + H+ (R01775, EC 1.1.1.3). Catalysed by bifunctional aspartokinase / homoserine dehydrogenase 1: Entas_0611; bifunctional aspartokinase / homoserine dehydrogenase 2: Entas_4329.
4) L-Homoserine => O-Phospho-L-homoserine. ATP + L-Homoserine <=> ADP + O-Phospho-L-homoserine (R01771, EC 2.7.1.39). Catalysed by homoserine kinase: Entas_0612.
5) O-Phospho-L-homoserine => L-Threonine. O-Phospho-L-homoserine + H2O <=> L-Threonine + Orthophosphate (R01466, EC 4.2.3.1). Catalysed by threonine synthase: Entas_0613.

[Serine biosynthesis, glycerate-3P => serine (module M00020, complete in this genome)]
1) 3-Phospho-D-glycerate <=> 3-Phosphonooxypyruvate. 3-Phospho-D-glycerate + NAD+ <=> 3-Phosphonooxypyruvate + NADH + H+ (R01513, EC 1.1.1.95). Catalysed by D-3-phosphoglycerate dehydrogenase / 2-oxoglutarate reductase: Entas_3596.
2) 3-Phosphonooxypyruvate <=> O-Phospho-L-serine. O-Phospho-L-serine + 2-Oxoglutarate <=> 3-Phosphonooxypyruvate + L-Glutamate (R04173, EC 2.6.1.52). Catalysed by phosphoserine aminotransferase: Entas_1415.
3) O-Phospho-L-serine => L-Serine. O-Phospho-L-serine + H2O <=> L-Serine + Orthophosphate (R00582, EC 3.1.3.3). Catalysed by phosphoserine phosphatase: Entas_0593.

[Glycine cleavage system (module M00621, complete in this genome)]
1) Glycine + Lipoylprotein <=> [Protein]-S8-aminomethyldihydrolipoyllysine + CO2 (R03425, EC 1.4.4.2). Catalysed by glycine cleavage system P protein (glycine dehydrogenase): Entas_3587.
2) [Protein]-S8-aminomethyldihydrolipoyllysine + Tetrahydrofolate <=> Dihydrolipoylprotein + 5,10-Methylenetetrahydrofolate + Ammonia (R04125, EC 2.1.2.10). Catalysed by glycine cleavage system T protein (aminomethyltransferase): Entas_3589.
3) Dihydrolipoylprotein => Lipoylprotein. Dihydrolipoylprotein + NAD+ <=> Lipoylprotein + NADH + H+ (R03815, EC 1.8.1.4). Catalysed by dihydrolipoyl dehydrogenase: Entas_0716.
4) From the substrate of step 2: Glycine + Tetrahydrofolate => Ammonia + 5,10-Methylenetetrahydrofolate. Glycine + Tetrahydrofolate + NAD+ <=> 5,10-Methylenetetrahydrofolate + Ammonia + CO2 + NADH + H+ (R01221, EC 1.4.1.27). Catalysed by glycine cleavage system P protein (glycine dehydrogenase): Entas_3587; dihydrolipoyl dehydrogenase: Entas_0716; glycine cleavage system T protein (aminomethyltransferase): Entas_3589; glycine cleavage system H protein: Entas_3588.

[Cysteine biosynthesis, homocysteine + serine => cysteine (module M00338, complete in this genome)]
1) L-Serine + L-Homocysteine => L-Cystathionine. L-Serine + L-Homocysteine <=> L-Cystathionine + H2O (R01290, EC 4.2.1.22). Catalysed by cystathionine beta-synthase: Entas_1789.
2) L-Cystathionine <=> L-Cysteine. L-Cystathionine + H2O <=> L-Cysteine + Ammonia + 2-Oxobutanoate (R01001, EC 4.4.1.1). Catalysed by cystathionine gamma-lyase: Entas_1788.

[Further reactions]
- L-Aspartate 4-semialdehyde => L-2,4-Diaminobutanoate. L-Glutamate + L-Aspartate 4-semialdehyde <=> 2-Oxoglutarate + L-2,4-Diaminobutanoate (R06977, EC 2.6.1.76). Catalysed by diaminobutyrate-2-oxoglutarate transaminase: Entas_2873.
- Glycine <=> L-Serine. 5,10-Methylenetetrahydrofolate + Glycine + H2O <=> Tetrahydrofolate + L-Serine (R00945, EC 2.1.2.1). Catalysed by glycine hydroxymethyltransferase: Entas_3265.
- L-Serine => Pyruvate. L-Serine <=> Pyruvate + Ammonia (R00220, EC 4.3.1.17, 4.3.1.19). Catalysed by L-serine dehydratase: Entas_2521, Entas_3497; threonine dehydratase: Entas_3792, Entas_4298.
- L-2,4-Diaminobutanoate => 1,3-Diaminopropane. L-2,4-Diaminobutanoate <=> 1,3-Diaminopropane + CO2 (R07650, EC 4.1.1.86). Catalysed by L-2,4-diaminobutyrate decarboxylase: Entas_2874.
- L-Threonine <=> Glycine. L-Threonine <=> Glycine + Acetaldehyde (R00751, EC 4.1.2.48). Catalysed by threonine aldolase: Entas_1380.
- Glycine <=> L-2-Amino-3-oxobutanoic acid. Acetyl-CoA + Glycine <=> CoA + L-2-Amino-3-oxobutanoic acid (R00371, EC 2.3.1.29). Catalysed by glycine C-acetyltransferase: Entas_0124.
- Aminoacetone => Methylglyoxal. Aminoacetone + H2O + Oxygen <=> Methylglyoxal + Ammonia + Hydrogen peroxide (R02529, EC 1.4.3.21). Catalysed by primary-amine oxidase: Entas_2024.
- Glycine <=> L-Allothreonine. L-Allothreonine <=> Glycine + Acetaldehyde (R06171, EC 4.1.2.48). Catalysed by threonine aldolase: Entas_1380.
- L-Allothreonine => L-2-Amino-3-oxobutanoic acid. L-Allothreonine + NADP+ <=> L-2-Amino-3-oxobutanoic acid + NADPH + H+ (R10851, EC 1.1.1.381). Catalysed by 3-hydroxy acid dehydrogenase / malonic semialdehyde reductase: Entas_2013.
- L-Threonine => 2-Oxobutanoate. L-Threonine <=> 2-Oxobutanoate + Ammonia (R00996, EC 4.3.1.19). Catalysed by threonine dehydratase: Entas_3792, Entas_4298.
- L-Threonine => L-2-Amino-3-oxobutanoic acid. L-Threonine + NAD+ <=> L-2-Amino-3-oxobutanoic acid + NADH + H+ (R01465, EC 1.1.1.103). Catalysed by threonine 3-dehydrogenase: Entas_0125.
- L-Serine <=> D-Serine (R00589, EC 5.1.1.10). Catalysed by amino-acid racemase: Entas_3536.
- D-Serine <=> Pyruvate. D-Serine <=> Pyruvate + Ammonia (R00221, EC 4.3.1.18). Catalysed by D-serine dehydratase: Entas_0020.
- L-Serine => L-Cysteine. L-Serine + Hydrogen sulfide <=> L-Cysteine + H2O (R00891, EC 4.2.1.22). Catalysed by cystathionine beta-synthase: Entas_1789.
- L-Serine => Phosphatidylserine. CDP-diacylglycerol + L-Serine <=> CMP + Phosphatidylserine (R01800, EC 2.7.8.8). Catalysed by CDP-diacylglycerol---serine O-phosphatidyltransferase: Entas_3300.
- L-Serine => L-Tryptophan. L-Serine + Indoleglycerol phosphate <=> L-Tryptophan + D-Glyceraldehyde 3-phosphate + H2O (R02722, EC 4.2.1.20). Catalysed by tryptophan synthase alpha chain: Entas_2379; tryptophan synthase beta chain: Entas_2378.
- D-Glycerate <=> Hydroxypyruvate. D-Glycerate + NAD+ <=> Hydroxypyruvate + NADH + H+ (R01388, EC 1.1.1.81). Catalysed by glyoxylate/hydroxypyruvate/2-ketogluconate reductase: Entas_0190; glyoxylate/hydroxypyruvate reductase: Entas_1568.
- D-Glycerate <=> Hydroxypyruvate. D-Glycerate + NADP+ <=> Hydroxypyruvate + NADPH + H+ (R01392, EC 1.1.1.79, 1.1.1.81). Catalysed by glyoxylate/hydroxypyruvate/2-ketogluconate reductase: Entas_0190; glyoxylate/hydroxypyruvate reductase: Entas_1568.
- D-Glycerate => 2-Phospho-D-glycerate. D-Glycerate + ATP <=> 2-Phospho-D-glycerate + ADP (R08572, EC 2.7.1.165). Catalysed by glycerate 2-kinase: Entas_3486, Entas_3796.
- 2-Phospho-D-glycerate <=> 3-Phospho-D-glycerate (R01518, EC 5.4.2.11, 5.4.2.12). Catalysed by 2,3-bisphosphoglycerate-dependent phosphoglycerate mutase: Entas_1227; 2,3-bisphosphoglycerate-independent phosphoglycerate mutase: Entas_0132; 2,3-bisphosphoglycerate-dependent phosphoglycerate mutase: Entas_0602.

[Compounds on the reference map, across all species]
CO2; Ammonia; Pyruvate; Glycine; Glyoxylate; L-Aspartate; L-Serine; L-Tryptophan; L-Cysteine; Tetrahydrofolate; 2-Oxobutanoate; Choline; 5,10-Methylenetetrahydrofolate; Hydroxypyruvate; L-Threonine; 3-Phospho-D-glycerate; Sarcosine; D-Glycerate; L-Homoserine; Creatine; 5-Aminolevulinate; L-Aspartate 4-semialdehyde; Methylglyoxal; Betaine aldehyde; Guanidinoacetate; 2-Phospho-D-glycerate; Betaine; D-Serine; 1,3-Diaminopropane; O-Phospho-L-serine; N,N-Dimethylglycine; O-Phospho-L-homoserine; [Protein]-S8-aminomethyldihydrolipoyllysine; Aminoacetone; Lipoylprotein; L-Cystathionine; Phosphatidylserine; Dihydrolipoylprotein; 4-Phospho-L-aspartate; (R)-1-Aminopropan-2-ol; 3-Phosphonooxypyruvate; L-2,4-Diaminobutanoate; L-2-Amino-3-oxobutanoic acid; L-Allothreonine; Ectoine; N(gamma)-Acetyldiaminobutyrate; 5-Hydroxyectoine; N(alpha)-Acetyl-L-2,4-diaminobutyrate

[Modules complete in this genome]
- Serine biosynthesis, glycerate-3P => serine (M00020)
- Cysteine biosynthesis, homocysteine + serine => cysteine (M00338)
- Threonine biosynthesis, aspartate => homoserine => threonine (M00018)
- Glycine cleavage system (M00621)

[Related pathways]
- Glycolysis / Gluconeogenesis; Citrate cycle (TCA cycle); Purine metabolism; Alanine, aspartate and glutamate metabolism; Cysteine and methionine metabolism; Valine, leucine and isoleucine biosynthesis; Lysine biosynthesis; Arginine and proline metabolism; Cyanoamino acid metabolism; D-Amino acid metabolism; Glycerophospholipid metabolism; Sphingolipid metabolism; Pyruvate metabolism; Glyoxylate and dicarboxylate metabolism; Propanoate metabolism; Methane metabolism; Porphyrin metabolism; Sulfur metabolism
